A KEGG organism pathway
Organism: Rhodococcus qingshengii (Prokaryotes > Bacteria > Actinomycetota > Rhodococcus)
Derived from the reference map by orthology, which does not show that the pathway is active here.

Interactions and regulation (reference wiring, genes placed by orthology)
C1M55_04960 [penP] inhibits beta-Lactam antibiotics.
beta-Lactam antibiotics inhibits C1M55_17525 [ftsI].
beta-Lactam antibiotics indirectly activates C1M55_02780 [oppA] group (C1M55_02780 [oppA], C1M55_02785 [oppB], C1M55_02790 [oppC], C1M55_02795 [oppF]).
beta-Lactam antibiotics activates C1M55_15480 [blaR1].
C1M55_15480 [blaR1] inhibits C1M55_15485 [blaI].
C1M55_15485 [blaI] represses expression of C1M55_04960 [penP].
C1M55_02780 [oppA] group indirectly activates C1M55_05510 [nagZ].
C1M55_05510 [nagZ] indirectly inhibits C1M55_15485 [blaI].

Genes
C1M55_05510: beta-glucosidase [K01207; EC 3.2.1.52]
C1M55_02780: ABC transporter substrate-binding protein [K15580]
C1M55_02785: ABC transporter permease [K15581]
C1M55_02790: ABC transporter permease [K15582]
C1M55_02795: ABC transporter ATP-binding protein [K10823]
C1M55_15480: M56 family peptidase [K02172]
C1M55_15485: transcriptional regulator [K02171]
C1M55_04960: serine hydrolase [K17836; EC 3.5.2.6]
C1M55_17525: penicillin-binding protein 2 [K03587; EC 3.4.16.4]

This pathway is beta-Lactam resistance - Rhodococcus qingshengii.
KEGG pathway rqi01501
Class: Human Diseases > Drug resistance: antimicrobial

Modules complete in this genome
beta-Lactam resistance, Bla system (M00627)
